Proline biosynthesis in Actinokineospora UTMC 2448

Genome GCF_024760565.1 (Actinomycetota); 3 of 4 orthologous groups present.

- ProB, Glutamate 5-kinase (COG0263; EC 2.7.2.11): Actkin_RS06940 (WP_258906416.1, 373 aa)
  L-glutamate + ATP = L-glutamyl 5-phosphate + ADP
- ProA, Gamma-glutamyl phosphate reductase (COG0014; EC 1.2.1.41): Actkin_RS05635 (WP_258906235.1, 414 aa)
  L-glutamate 5-semialdehyde + phosphate + NADP(+) = L-glutamyl 5-phosphate + NADPH + H(+)
- ProC, Pyrroline-5-carboxylate reductase (COG0345; EC 1.5.1.2): Actkin_RS30475 (WP_189209373.1, 270 aa)
  (1) L-proline + NAD(+) = (S)-1-pyrroline-5-carboxylate + NADH + 2 H(+). (2) L-proline + NADP(+) = (S)-1-pyrroline-5-carboxylate + NADPH + 2 H(+)
Not found in this genome: OCDMu (COG2423)
